Organism: Rodentibacter rarus. Proteins placed by automatic annotation (unreviewed entries).

Member: aconitate hydratase (EC 4.2.1.3); 2-methylisocitrate dehydratase (EC 4.2.1.99). Genes: BKK50_02100 (A0A1V3IQT5)
  citrate = D-threo-isocitrate [RHEA:10336]
  (2S,3R)-3-hydroxybutane-1,2,3-tricarboxylate = 2-methyl-cis-aconitate + H2O [RHEA:17941]

Pathway: propanoate degradation (organic acid metabolism) in Rodentibacter rarus.
